Organism: Cellulomonas gelida. Proteins placed by automatic annotation (unreviewed entries).

Other members. Genes: CGE01nite_23880 (A0A4Y3KMC7)

Pathway: methylamine degradation (one-carbon metabolism) in Cellulomonas gelida.
